Organism: Spirosoma radiotolerans. Proteins placed by automatic annotation (unreviewed entries).

Sub-pathway: L-leucine from 3-methyl-2-oxobutanoate
Step 2 of 4: 3-isopropylmalate dehydratase (EC 4.2.1.33). Genes: SD10_23410 (A0A0E3ZZ33), SD10_23405 (A0A0E3ZZJ3)
  (2R,3S)-3-isopropylmalate = (2S)-2-isopropylmalate [RHEA:32287]
Step 3 of 4: 3-isopropylmalate dehydrogenase (EC 1.1.1.85). Genes: leuB (SD10_23425, A0A0E3ZYE8)
  (2R,3S)-3-isopropylmalate + NAD(+) = 4-methyl-2-oxopentanoate + CO2 + NADH [RHEA:32271]
Step 4 of 4: branched-chain-amino-acid transaminase (EC 2.6.1.42). Genes: SD10_17895 (A0A0E3ZXY9)
  L-isoleucine + 2-oxoglutarate = (S)-3-methyl-2-oxopentanoate + L-glutamate [RHEA:24801]
  L-valine + 2-oxoglutarate = 3-methyl-2-oxobutanoate + L-glutamate [RHEA:24813]
  L-leucine + 2-oxoglutarate = 4-methyl-2-oxopentanoate + L-glutamate [RHEA:18321]

Pathway: L-leucine biosynthesis (amino-acid biosynthesis) in Spirosoma radiotolerans.
